EMBL GEMs Angelakisella massiliensis Marseille P3217: Transport, Outer Membrane
Organism: Angelakisella massiliensis Marseille P3217
10 reactions and 2 genes.
The model file names no subsystems; reactions are grouped by the subsystem or pathway that their identifiers have in BiGG, VMH, KEGG or MetaCyc, so a group may be only a fragment of its pathway.

- 2-Oxobutanoate [extracellular space] ⇌ 2-Oxobutanoate [periplasm]. 2-oxobutanoate transport via diffusion (extracellular to periplasm), encoded by WP_071435162.1.
- 3-Methylbutanoic acid [extracellular space] ⇌ 3-Methylbutanoic acid [periplasm]. 3-methylbutanoic acid transport via diffusion (extracellular to periplasm), encoded by WP_071435162.1.
- 3-Oxoadipate [extracellular space] ⇌ 3-Oxoadipate [periplasm]. 3OXOADPt LPAREN ex RPAREN, no gene assigned.
- Catechol [extracellular space] ⇌ Catechol [periplasm]. Catechol transport via diffusion  extracellular to periplasm, no gene assigned.
- Fe-enterobactin [extracellular space] + H+ [periplasm] → H+ [cytosol] + Fe-enterobactin [periplasm]. Fe-enterobactin transport via ton system (extracellular), no gene assigned.
- Guanine [extracellular space] ⇌ Guanine [periplasm]. Guanine transport via diffusion (extracellular to periplasm), encoded by WP_071435162.1.
- 4-Hydroxyphenylacetate [extracellular space] ⇌ 4-Hydroxyphenylacetate [periplasm]. 4-hydroxyphenylacetate transport via diffusion (extracellular to periplasm), encoded by WP_071432905.1.
- Protoheme [periplasm] → Protoheme [extracellular space]. Protoheme transport irreversible out via diffusion (periplasm to extracellular), no gene assigned.
- H+ [periplasm] + Salmochelin-S4-Fe-III [extracellular space] → H+ [cytosol] + Salmochelin-S4-Fe-III [periplasm]. Salmochelin S4 Fe III transport via ton system extracellular, no gene assigned.
- Toluene [extracellular space] ⇌ Toluene [periplasm]. Toluene  outer membrane porin transport, encoded by WP_071435162.1.

Genes: WP_071435162.1, WP_071432905.1